EMBL GEMs Lentimicrobium saccharophilum TBC1: Membrane Lipid Metabolism
Organism: Lentimicrobium saccharophilum TBC1
40 reactions and 18 genes.
The model file names no subsystems; reactions are grouped by the subsystem or pathway that their identifiers have in BiGG, VMH, KEGG or MetaCyc, so a group may be only a fragment of its pathway.

reaction | equation | compartment | EC | gene rule | PMID
ACACT8r: Acetyl-CoA acyltransferase (hexadecanoyl-CoA), (r) | 3-Oxooctadecanoyl-CoA + CoA <-> Acetyl-CoA + Palmitoyl-CoA (n-C16:0CoA) | cytosol | - | - | -
ACACT1r: Acetyl-CoA C-acetyltransferase | 2 Acetyl-CoA <-> Acetoacetyl-CoA + CoA | cytosol | 2.3.1.9 | WP_062043759.1 | -
HACD1: 3-hydroxyacyl-CoA dehydrogenase (acetoacetyl-CoA) | Acetoacetyl-CoA + H+ + NADH <-> (S)-3-Hydroxybutanoyl-CoA + NAD+ | cytosol | 1.1.1.35 | WP_062037703.1 or WP_082189686.1 | -
ECOAH1: 3-hydroxyacyl-CoA dehydratase (3-hydroxybutanoyl-CoA) | (S)-3-Hydroxybutanoyl-CoA <-> Crotonoyl-CoA + H2O | cytosol | 4.2.1.55 | WP_062037703.1 or WP_062037706.1 | -
ACOAD1f: Acyl-CoA dehydrogenase (butanoyl-CoA) | Butanoyl-CoA + FAD <-> Crotonoyl-CoA + FADH2 | cytosol | 1.3.99.3 | WP_062042343.1 or WP_062043030.1 | -
ACACT2r: Acetyl-CoA C-acyltransferase (butanoyl-CoA) (r) | Acetyl-CoA + Butanoyl-CoA <-> 3-Oxohexanoyl-CoA + CoA | cytosol | 2.3.1.9 | WP_062043759.1 | -
HACD2: 3-hydroxyacyl-CoA dehydrogenase (3-oxohexanoyl-CoA) | 3-Oxohexanoyl-CoA + H+ + NADH <-> (S)-3-Hydroxyhexanoyl-CoA + NAD+ | cytosol | 1.1.1.35 | WP_062037703.1 or WP_082189686.1 | -
ECOAH2: 3-hydroxyacyl-CoA dehydratase (3-hydroxyhexanoyl-CoA) | (S)-3-Hydroxyhexanoyl-CoA <-> H2O + Trans-Hex-2-enoyl-CoA | cytosol | 4.2.1.74 | WP_062037703.1 or WP_062037706.1 | -
ACOAD2f: Acyl-CoA dehydrogenase (hexanoyl-CoA) | FAD + Hexanoyl-CoA (n-C6:0CoA) <-> FADH2 + Trans-Hex-2-enoyl-CoA | cytosol | 1.3.99.3 | WP_062042343.1 or WP_062043030.1 | -
ACACT7r: Acetyl-CoA C-acyltransferase (tetradecanoyl-CoA) (r) | Acetyl-CoA + Tetradecanoyl-CoA (n-C14:0CoA) <-> 3-Oxohexadecanoyl-CoA + CoA | cytosol | 2.3.1.9 | - | -
HACD7: 3-hydroxyacyl-CoA dehydrogenase (3-oxohexadecanoyl-CoA) | 3-Oxohexadecanoyl-CoA + H+ + NADH <-> (S)-3-Hydroxyhexadecanoyl-CoA + NAD+ | cytosol | 1.1.1.35 | WP_062037703.1 or WP_082189686.1 | -
ECOAH7: 3-hydroxyacyl-CoA dehydratase (3-hydroxyhexadecanoyl-CoA) | (S)-3-Hydroxyhexadecanoyl-CoA <-> H2O + Trans-Hexadec-2-enoyl-CoA | cytosol | 4.2.1.74 | WP_062037703.1 or WP_062037706.1 | -
ACOAD7f: Acyl-CoA dehydrogenase (hexadecanoyl-CoA) | FAD + Palmitoyl-CoA (n-C16:0CoA) <-> FADH2 + Trans-Hexadec-2-enoyl-CoA | cytosol | 1.3.99.3 | WP_062042343.1 | -
CTECOAI7: 3-cis-2-trans-enoyl-CoA isomerase | Hexadecenoyl-CoA (n-C16:1CoA) <-> Trans-Hexadec-2-enoyl-CoA | cytosol | 5.3.3.8 | WP_062037706.1 | -
ACCOAC: Acetyl-CoA carboxylase | Acetyl-CoA + ATP + Bicarbonate -> ADP + H+ + Malonyl-CoA + Phosphate | cytosol | 6.4.1.2 | WP_062038375.1 and WP_062042225.1 | -
MCOATA: Malonyl-CoA-ACP transacylase | Acyl carrier protein + Malonyl-CoA <-> CoA + Malonyl-[acyl-carrier protein] | cytosol | 2.3.1.86 | WP_062040594.1 | -
KAS14: Beta-ketoacyl-ACP synthase | Acetyl-ACP + H+ + Malonyl-[acyl-carrier protein] -> Acyl carrier protein + Acetoacetyl-ACP + CO2 | cytosol | 2.3.1.86 | WP_062036801.1 or WP_062042150.1 or WP_062043763.1 or (WP_062042150.1 and WP_062045259.1) | -
ACOATA: Acetyl-CoA ACP transacylase | Acyl carrier protein + Acetyl-CoA <-> Acetyl-ACP + CoA | cytosol | 2.3.1.86 | WP_062036801.1 or WP_062041348.1 or WP_062042150.1 or WP_062043763.1 or WP_062045259.1 or (WP_062041348.1 and WP_062043017.1) | -
KAS15: Beta-ketoacyl-ACP synthase (2) | Acetyl-CoA + H+ + Malonyl-[acyl-carrier protein] -> Acetoacetyl-ACP + CO2 + CoA | cytosol | 2.3.1.180 | WP_062036801.1 or WP_062041348.1 or WP_062042150.1 or WP_062043763.1 or (WP_062042150.1 and WP_062045259.1) | -
KAS16: 3-hydroxy-myristoyl-ACP synthesis | Dodecanoyl-ACP (n-C12:0ACP) + 2 H+ + Malonyl-[acyl-carrier protein] + NADPH -> (R)-3-Hydroxytetradecanoyl-[acyl-carrier protein] + Acyl carrier protein + CO2 + NADP+ | cytosol | - | (WP_062041460.1 and WP_062042150.1) or (WP_062042150.1 and WP_062044169.1 and WP_062045259.1) | -
MACPD: Malonyl-ACP decarboxylase | H+ + Malonyl-[acyl-carrier protein] -> Acetyl-ACP + CO2 | cytosol | 4.1.1.87 | WP_062036801.1 or WP_062042150.1 or WP_062043763.1 | -
ACOAD3f: Acyl-CoA dehydrogenase (octanoyl-CoA) | FAD + Octanoyl-CoA (n-C8:0CoA) <-> FADH2 + Trans-Oct-2-enoyl-CoA | cytosol | 1.3.99.3 | WP_062042343.1 | -
ECOAH3: 3-hydroxyacyl-CoA dehydratase (3-hydroxyoctanoyl-CoA) | (S)-3-Hydroxyoctanoyl-CoA <-> H2O + Trans-Oct-2-enoyl-CoA | cytosol | 4.2.1.74 | WP_062037703.1 or WP_062037706.1 | -
ACOAD4f: Acyl-CoA dehydrogenase (decanoyl-CoA) | Decanoyl-CoA (n-C10:0CoA) + FAD <-> Trans-Dec-2-enoyl-CoA + FADH2 | cytosol | 1.3.99.3 | WP_062042343.1 | -
ECOAH4: 3-hydroxyacyl-CoA dehydratase (3-hydroxydecanoyl-CoA) | (S)-3-Hydroxydecanoyl-CoA <-> Trans-Dec-2-enoyl-CoA + H2O | cytosol | 4.2.1.74 | WP_062037703.1 or WP_062037706.1 | -
ACOAD5f: Acyl-CoA dehydrogenase (dodecanoyl-CoA) | Dodecanoyl-CoA (n-C12:0CoA) + FAD -> Trans-Dodec-2-enoyl-CoA + FADH2 | cytosol | 1.3.99.3 | WP_062042343.1 | -
ECOAH5: 3-hydroxyacyl-CoA dehydratase (3-hydroxydodecanoyl-CoA) | (S)-3-Hydroxydodecanoyl-CoA <-> Trans-Dodec-2-enoyl-CoA + H2O | cytosol | 4.2.1.74 | WP_062037703.1 or WP_062037706.1 | -
ACOAD6f: Acyl-CoA dehydrogenase (tetradecanoyl-CoA) | FAD + Tetradecanoyl-CoA (n-C14:0CoA) <-> FADH2 + Trans-Tetradec-2-enoyl-CoA | cytosol | 1.3.99.3 | WP_062042343.1 | -
CTECOAI6: 3-cis-2-trans-enoyl-CoA isomerase | Tetradecenoyl-CoA (n-C14:1CoA) <-> Trans-Tetradec-2-enoyl-CoA | cytosol | 5.3.3.8 | WP_062037706.1 | -
ECOAH6: 3-hydroxyacyl-CoA dehydratase (3-hydroxytetradecanoyl-CoA) | (S)-3-Hydroxytetradecanoyl-CoA <-> H2O + Trans-Tetradec-2-enoyl-CoA | cytosol | 4.2.1.74 | WP_062037703.1 or WP_062037706.1 | -
ACOAD8f: Acyl-CoA dehydrogenase (octadecanoyl-CoA) | FAD + Stearoyl-CoA (n-C18:0CoA) <-> FADH2 + Trans-Octadec-2-enoyl-CoA | cytosol | - | WP_062042343.1 | -
CTECOAI8: 3-cis-2-trans-enoyl-CoA isomerase | Octadecenoyl-CoA (n-C18:1CoA) <-> Trans-Octadec-2-enoyl-CoA | cytosol | 5.3.3.8 | WP_062037706.1 | -
ECOAH8: 3-hydroxyacyl-CoA dehydratase (3-hydroxyoctadecanoyl-CoA) | (S)-3-Hydroxyoctadecanoyl-CoA <-> H2O + Trans-Octadec-2-enoyl-CoA | cytosol | 4.2.1.134 | WP_062037706.1 | -
HACD3: 3-hydroxyacyl-CoA dehydrogenase (3-oxooctanoyl-CoA) | 3-Oxooctanoyl-CoA + H+ + NADH <-> (S)-3-Hydroxyoctanoyl-CoA + NAD+ | cytosol | 1.1.1.35 | WP_062037703.1 or WP_082189686.1 | -
HACD4: 3-hydroxyacyl-CoA dehydrogenase (3-oxodecanoyl-CoA) | 3-Oxodecanoyl-CoA + H+ + NADH <-> (S)-3-Hydroxydecanoyl-CoA + NAD+ | cytosol | 1.1.1.35 | WP_062037703.1 or WP_082189686.1 | -
HACD5: 3-hydroxyacyl-CoA dehydrogenase (3-oxododecanoyl-CoA) | 3-Oxododecanoyl-CoA + H+ + NADH <-> (S)-3-Hydroxydodecanoyl-CoA + NAD+ | cytosol | 1.1.1.35 | WP_062037703.1 or WP_082189686.1 | -
HACD6: 3-hydroxyacyl-CoA dehydrogenase (3-oxotetradecanoyl-CoA) | 3-Oxotetradecanoyl-CoA + H+ + NADH <-> (S)-3-Hydroxytetradecanoyl-CoA + NAD+ | cytosol | 1.1.1.35 | WP_062037703.1 or WP_082189686.1 | -
HACD8: 3-hydroxyacyl-CoA dehydrogenase (3-oxooctadecanoyl-CoA), peroxisomal | 3-Oxooctadecanoyl-CoA + H+ + NADH <-> (S)-3-Hydroxyoctadecanoyl-CoA + NAD+ | cytosol | 1.1.1.35 | WP_082189686.1 | -
CDAPPA_EC: CDP-Diacylglycerol pyrophostatase (Ecoli) | H2O + 0.02 CDPdiacylglycerol (E coli) -> CMP + 2 H+ + 0.02 Phosphatidate (E.coli) | cytosol | - | - | -
DASYN_EC: CDP-Diacylglycerol synthetase (Ecoli) | CTP + H+ + 0.02 Phosphatidate (E.coli) <-> Diphosphate + 0.02 CDPdiacylglycerol (E coli) | cytosol | - | WP_082189459.1 | -